16S rRNA modification in Frigoribacterium NBH87

Genome GCF_014217665.1 (Actinomycetota); 10 of 16 orthologous groups present.

- RsmA, 16S rRNA A1518 and A1519 N6-dimethyltransferase RsmA/KsgA/DIM1 (COG0030; EC 2.1.1.182): F1C15_RS05530 (WP_056056743.1, 295 aa)
  adenosine(1518)/adenosine(1519) in 16S rRNA + 4 S-adenosyl-L-methionine = N(6)-dimethyladenosine(1518)/N(6)-dimethyladenosine(1519) in 16S rRNA + 4 S-adenosyl-L-homocysteine + 4 H(+)
- RsmB, 16S rRNA C967 or C1407 C5-methylase, RsmB/RsmF family (COG0144; EC 2.1.1.176): F1C15_RS01745 (WP_185232637.1, 453 aa)
  cytidine(967) in 16S rRNA + S-adenosyl-L-methionine = 5-methylcytidine(967) in 16S rRNA + S-adenosyl-L-homocysteine + H(+)
- RsmC, 16S rRNA G1207 or 23S rRNA G1835 methylase RsmC/RlmG (COG2813; EC 2.1.1.172;EC 2.1.1.174): F1C15_RS03415 (WP_056056210.1, 202 aa), F1C15_RS10265 (WP_185230999.1, 378 aa)
  guanosine(1207) in 16S rRNA + S-adenosyl-L-methionine = N(2)-methylguanosine(1207) in 16S rRNA + S-adenosyl-L-homocysteine + H(+); guanosine(1835) in 23S rRNA + S-adenosyl-L-methionine = N(2)-methylguanosine(1835) in 23S rRNA + S-adenosyl-L-homocysteine + H(+)
- RsmD, 16S rRNA G966 N2-methylase RsmD (COG0742; EC 2.1.1.171): F1C15_RS14580 (WP_056053533.1, 188 aa)
  guanosine(966) in 16S rRNA + S-adenosyl-L-methionine = N(2)-methylguanosine(966) in 16S rRNA + S-adenosyl-L-homocysteine + H(+)
- RsmE, 16S rRNA U1498 N3-methylase RsmE (COG1385; EC 2.1.1.193): F1C15_RS00435 (WP_185232358.1, 247 aa)
  uridine(1498) in 16S rRNA + S-adenosyl-L-methionine = N(3)-methyluridine(1498) in 16S rRNA + S-adenosyl-L-homocysteine + H(+)
- RsmG, 16S rRNA G527 N7-methylase RsmG (COG0357; EC 2.1.1.170): F1C15_RS09090 (WP_185230701.1, 213 aa)
  guanosine(527) in 16S rRNA + S-adenosyl-L-methionine = N(7)-methylguanosine(527) in 16S rRNA + S-adenosyl-L-homocysteine
- RmsH, 16S rRNA C1402 N4-methylase RsmH (COG0275; EC 2.1.1.199): F1C15_RS02525 (WP_082514472.1, 316 aa)
  cytidine(1402) in 16S rRNA + S-adenosyl-L-methionine = N(4)-methylcytidine(1402) in 16S rRNA + S-adenosyl-L-homocysteine + H(+)
- RsmI, 16S rRNA C1402 (ribose-2'-O) methylase RsmI (COG0313; EC 2.1.1.198): F1C15_RS05550 (WP_056058944.1, 276 aa)
  cytidine(1402) in 16S rRNA + S-adenosyl-L-methionine = 2'-O-methylcytidine(1402) in 16S rRNA + S-adenosyl-L-homocysteine + H(+)
- RimM, 16S rRNA maturation factor RimM (COG0806): F1C15_RS14680 (WP_082514291.1, 219 aa)
- YbeY, 16S rRNA maturation RNase YbeY (COG0319): F1C15_RS00450 (WP_056054216.1, 153 aa)
Not found in this genome: RsuA (COG1187), IMP4 (COG2136), Nop10 (COG2260), Tsr3 (COG2042), GAR1 (COG3277), RlmE (COG0293)
